Nucleotides in Chromobacterium subtsugae PRAA4 1
Subsystem of EMBL GEMs Chromobacterium subtsugae PRAA4 1, a genome-scale metabolic model of Chromobacterium subtsugae PRAA4 1. It holds 3 reactions and 3 genes.
The model file names no subsystems; reactions are grouped by the subsystem or pathway that their identifiers have in BiGG, VMH, KEGG or MetaCyc, so a group may be only a fragment of its pathway.

1. Adenylate kinase
   CMP + CTP ⇌ 2 CDP  (cytosol)
   Genes: WP_047236973.1

2. Adenylate kinase
   CTP + DCMP ⇌ CDP + DCDP  (cytosol)
   Genes: WP_047236973.1

3. Sulfate adenylyltransferase, EC 2.7.7.4
   ATP + H+ + Sulfate → Adenosine 5'-phosphosulfate + Diphosphate  (cytosol)
   Genes: cysD and cysN

Genes: WP_047236973.1, cysD, cysN